One subsystem of Path2Models BMID000000140345, a genome-scale metabolic model of Meleagris gallopavo: 19 reactions and 20 genes.
The model assigns no subsystems; reactions are grouped by the KEGG pathway of their KEGG reaction, so a group may be only a fragment of its pathway. Arrows are two-way because the pipeline did not curate directions.

1. Nicotinate D-ribonucleoside:orthophosphate ribosyltransferase, EC 2.4.2.1
   H(+) + nicotinate + alpha-D-ribose 1-phosphate(2-) ⇌ beta-D-ribosylnicotinate + phosphate  (intracellular)
   Genes: PNP

2. Nicotinate D-ribonucleotide phosphohydrolase, EC 3.1.3.5
   nicotinate beta-D-ribonucleotide + H2O ⇌ beta-D-ribosylnicotinate + phosphate  (intracellular)
   Genes: NT5C2 or NT5C1B or NT5C3B or NT5M or NT5E or NT5C3A

3. ATP:beta-D-ribosylnicotinate 5-phosphotransferase, EC 2.7.1.173
   H(+) + nicotinate beta-D-ribonucleotide + ADP ⇌ beta-D-ribosylnicotinate + ATP  (intracellular)
   Genes: NMRK2

4. Aldehyde:oxygen oxidoreductase, EC 1.2.3.1
   H2O + 1-methylnicotinamide + dioxygen ⇌ H(+) + hydrogen peroxide + N-methyl-6-pyridone-3-carboxamide  (intracellular)
   Genes: AOX1 or LOC100549268

5. Aldehyde:oxygen oxidoreductase, EC 1.2.3.1
   H2O + 1-methylnicotinamide + dioxygen ⇌ H(+) + hydrogen peroxide + N-methyl-4-pyridone-3-carboxamide  (intracellular)
   Genes: AOX1 or LOC100549268

6. NADP+ glycohydrolase, EC 3.2.2.5, 3.2.2.6
   H2O + NADP(+) ⇌ H(+) + nicotinamide + ADP-ribose 2'-phosphate  (intracellular)
   Genes: LOC100546297 or LOC100548136

7. N-Ribosylnicotinamide:orthophosphate ribosyltransferase, EC 2.4.2.1
   H(+) + nicotinamide + alpha-D-ribose 1-phosphate(2-) ⇌ beta-nicotinamide D-riboside + phosphate  (intracellular)
   Genes: PNP

8. Nicotinamide ribonucleotide phosphohydrolase, EC 3.1.3.5
   H2O + beta-nicotinamide D-ribonucleotide ⇌ beta-nicotinamide D-riboside + phosphate  (intracellular)
   Genes: NT5C2 or NT5C1B or NT5C3B or NT5M or NT5E or NT5C3A

9. ATP:N-ribosylnicotinamide 5'-phosphotransferase, EC 2.7.1.22
   H(+) + beta-nicotinamide D-ribonucleotide + ADP ⇌ beta-nicotinamide D-riboside + ATP  (intracellular)
   Genes: NMRK2

10. nicotinamide-D-ribonucleotide:diphosphate phospho-alpha-D-ribosyltransferase, EC 2.4.2.12
   H(+) + nicotinamide + 5-phosphoribosyl diphosphate ⇌ diphosphate(3-) + beta-nicotinamide D-ribonucleotide  (intracellular)
   Genes: NAMPT

11. NAD+ phosphohydrolase, EC 3.6.1.22, 3.6.1.9, 6.5.1.2
   H2O + NAD(+) ⇌ 2 H(+) + AMP + beta-nicotinamide D-ribonucleotide  (intracellular)
   Genes: ENPP3

12. ATP:nicotinamide-nucleotide adenylyltransferase, EC 2.7.7.1, 2.7.7.18
   H(+) + ATP + beta-nicotinamide D-ribonucleotide ⇌ diphosphate(3-) + NAD(+)  (intracellular)
   Genes: NMNAT2 or NMNAT1 or NMNAT3

13. Deamido-NAD+:L-glutamine amido-ligase (AMP-forming), EC 6.3.1.5, 6.3.5.1
   H2O + ATP + deamido-NAD(2-) + L-glutamine zwitterion ⇌ H(+) + diphosphate(3-) + AMP + NAD(+) + L-glutamate  (intracellular)
   Genes: NADSYN1

14. NAD nucleosidase, mitochondrial, EC 3.2.2.5, 3.2.2.6, 3.5.1.-
   H2O + NAD(+) ⇌ H(+) + nicotinamide + ADP-D-ribose  (intracellular)
   Genes: LOC100546297 or LOC100548136

15. ATP:NAD+ 2'-phosphotransferase, EC 2.7.1.23
   H(+) + NADP(+) + ADP ⇌ ATP + NAD(+)  (intracellular)
   Genes: NADK or NNT

16. NADPH:NAD+ oxidoreductase, EC 1.6.1.1, 1.6.1.2
   NADPH + NAD(+) ⇌ NADH(2-) + NADP(+)  (intracellular)
   Genes: NNT or NADK

17. deamido-NAD+:ammonia ligase (AMP-forming), EC 6.3.1.5, 6.3.5.1
   H(+) + diphosphate(3-) + AMP + NAD(+) ⇌ NH4(+) + ATP + deamido-NAD(2-)  (intracellular)
   Genes: NADSYN1

18. Deamino-NAD+ nucleotidohydrolase, EC 3.6.1.22, 3.6.1.9
   H2O + deamido-NAD(2-) ⇌ 2 H(+) + AMP + nicotinate beta-D-ribonucleotide  (intracellular)
   Genes: ENPP3

19. ATP:nicotinamide-nucleotide adenylyltransferase, EC 2.7.7.1, 2.7.7.18
   H(+) + nicotinate beta-D-ribonucleotide + ATP ⇌ diphosphate(3-) + deamido-NAD(2-)  (intracellular)
   Genes: NMNAT2 or NMNAT1 or NMNAT3

Subsystem: Nicotinate and nicotinamide metabolism